Pyridoxal 5'-phosphate biosynthesis in Thermincola carboxydiphila

Class: Cofactor biosynthesis. Proteins placed by automatic annotation (unreviewed entries).

Member: pyridoxal 5'-phosphate synthase (glutamine hydrolyzing) (EC 4.3.3.6). Genes: pdxS (Tfer_2954, A0A0L6VYU5)
  aldehydo-D-ribose 5-phosphate + D-glyceraldehyde 3-phosphate + L-glutamine = pyridoxal 5'-phosphate + L-glutamate + phosphate + 3 H2O + H(+) [RHEA:31507]
Member: pyridoxal 5'-phosphate synthase (glutamine hydrolyzing) (EC 4.3.3.6); glutaminase (EC 3.5.1.2). Genes: pdxT (Tfer_2953, A0A0L6VZ56)
  aldehydo-D-ribose 5-phosphate + D-glyceraldehyde 3-phosphate + L-glutamine = pyridoxal 5'-phosphate + L-glutamate + phosphate + 3 H2O + H(+) [RHEA:31507]
  L-glutamine + H2O = L-glutamate + NH4(+) [RHEA:15889]
